EMBL GEMs Succinimonas amylolytica DSM 2873: Murein Biosynthesis
Organism: Succinimonas amylolytica DSM 2873
12 reactions and 7 genes.
The model file names no subsystems; reactions are grouped by the subsystem or pathway that their identifiers have in BiGG, VMH, KEGG or MetaCyc, so a group may be only a fragment of its pathway.

1. Murein D,D-carboxypeptidase (murein5p3p) (periplasm), EC 3.4.16.4
   H2O + Two linked disacharide pentapeptide and tripeptide murein units (uncrosslinked, middle of chain) → D-Alanine + Two linked disacharide tetrapeptide and tripeptide murein units (uncrosslinked, middle of chain)  (periplasm)
   Genes: WP_019003063.1 or WP_044142609.1

2. Murein L,D-carboxypeptidase (murein4p3p) (periplasm), EC 3.4.17.13
   H2O + Two linked disacharide tetrapeptide and tripeptide murein units (uncrosslinked, middle of chain) → D-Alanine + Two linked disacharide tripeptide murein units (uncrosslinked, middle of chain)  (periplasm)

3. Murein polymerizing transglycosylase
   2 Undecaprenyl-diphospho-N-acetylmuramoyl-(N-acetylglucosamine)-L-ala-D-glu-meso-2,6-diaminopimeloyl-D-ala-D-ala [cytosol] → 2 H+ [cytosol] + 2 Undecaprenyl diphosphate [cytosol] + Two linked disacharide pentapeptide murein units (uncrosslinked, middle of chain) [periplasm]
   Genes: WP_019000385.1 or WP_019001163.1 or WP_084761474.1 or (WP_019000315.1 and WP_019000385.1) or (WP_019000315.1 and WP_019001163.1) or (WP_019000315.1 and WP_084761474.1)

4. Murein crosslinking transpeptidase 1A:(A2pm->D-ala) (periplasm)
   Two linked disacharide pentapeptide murein units (uncrosslinked, middle of chain) → D-Alanine + Two disacharide linked murein units, pentapeptide crosslinked tetrapeptide (A2pm->D-ala) (middle of chain)  (periplasm)
   Genes: WP_019000385.1 or WP_019000455.1 or WP_019001163.1

5. Murein D,D-carboxypeptidase (murein5px4p) (periplasm), EC 3.4.16.4
   H2O + Two disacharide linked murein units, pentapeptide crosslinked tetrapeptide (A2pm->D-ala) (middle of chain) → D-Alanine + Two disacharide linked murein units, tetrapeptide corsslinked tetrapeptide (A2pm->D-ala) (middle of chain)  (periplasm)
   Genes: WP_019003063.1 or WP_044142609.1

6. Murein L,D-carboxypeptidase (murein5px4p) (periplasm), EC 3.4.17.13
   H2O + Two disacharide linked murein units, pentapeptide crosslinked tetrapeptide (A2pm->D-ala) (middle of chain) → D-Alanyl-D-alanine + Two disacharide linked murein units, tripeptide crosslinked tetrapeptide (A2pm->D-ala) (middle of chain)  (periplasm)

7. Murein crosslinking transpeptidase 1B:(A2pm->A2pm) (periplasm)
   Two linked disacharide pentapeptide murein units (uncrosslinked, middle of chain) → D-Alanyl-D-alanine + Two disacharide linked murein units, pentapeptide corsslinked tripeptide (A2pm->A2pm) (middle of chain)  (periplasm)
   Genes: WP_019000385.1 or WP_019001163.1

8. Murein D,D-carboxypeptidase (murein5p5p) (periplasm), EC 3.4.16.4
   H2O + Two linked disacharide pentapeptide murein units (uncrosslinked, middle of chain) → D-Alanine + Two linked disacharide pentapeptide and tetrapeptide murein units (uncrosslinked, middle of chain)  (periplasm)
   Genes: WP_019003063.1 or WP_044142609.1

9. Murein D,D-carboxypeptidase (murein5p4p) (periplasm), EC 3.4.16.4
   H2O + Two linked disacharide pentapeptide and tetrapeptide murein units (uncrosslinked, middle of chain) → D-Alanine + Two linked disacharide tetrapeptide murein units (uncrosslinked, middle of chain)  (periplasm)
   Genes: WP_019003063.1 or WP_044142609.1

10. Murein polymerizing transglycosylase 2 (three linked units)
   Undecaprenyl-diphospho-N-acetylmuramoyl-(N-acetylglucosamine)-L-ala-D-glu-meso-2,6-diaminopimeloyl-D-ala-D-ala [cytosol] + Two linked disacharide pentapeptide murein units (uncrosslinked, middle of chain) [periplasm] → H+ [cytosol] + Undecaprenyl diphosphate [cytosol] + Three linked disacharide pentapeptide murein units (uncrosslinked, middle of chain) [periplasm]
   Genes: WP_019000385.1 or WP_019001163.1 or WP_084761474.1 or (WP_019000315.1 and WP_019000385.1) or (WP_019000315.1 and WP_019001163.1) or (WP_019000315.1 and WP_084761474.1)

11. Murein crosslinking transpeptidase 1A:(A2pm->D-ala) (periplasm)
   Three linked disacharide pentapeptide murein units (uncrosslinked, middle of chain) → 2 D-Alanine + Three disacharide linked murein units (pentapeptide crosslinked tetrapeptide (A2pm->D-ala) tetrapeptide corsslinked tetrapeptide (A2pm->D-ala)) (middle of chain)  (periplasm)
   Genes: WP_019000385.1 or WP_019000455.1 or WP_019001163.1

12. Murein D,D-carboxypeptidase (murein5px4px4p) (periplasm), EC 3.4.16.4
   H2O + Three disacharide linked murein units (pentapeptide crosslinked tetrapeptide (A2pm->D-ala) tetrapeptide corsslinked tetrapeptide (A2pm->D-ala)) (middle of chain) → D-Alanine + Three disacharide linked murein units (tetrapeptide crosslinked tetrapeptide (A2pm->D-ala) & tetrapeptide corsslinked tetrapeptide (A2pm->D-ala)) (middle of chain)  (periplasm)
   Genes: WP_019003063.1 or WP_044142609.1

Genes: WP_019000385.1, WP_019000455.1, WP_019001163.1, WP_019003063.1, WP_044142609.1, WP_084761474.1, WP_019000315.1